β-alanine biosynthesis II

Organism: Calotropis gigantea
Source: CgiganteaCyc enzyme list, placed on PMN pathways by enzyme name (computationally predicted pathway/genome database)

Identifier: PWY-3941
Synonyms: β-alanine biosynthesis from proprionate
Pathway class: β Alanine Biosynthesis
Evidence in the reference record: curator inference

Summary (from the reference record of this pathway):
General information: The existence of a biosynthetic pathway from propionate leading to the formation of β-alanine has been shown to exist in bacteria and plants [PMID 13905315]. In several plants, the synthesis of β-alanine from propionate has been shown by radiotracer ([14C]-propionate) experiments [PMID 13905315]. The exact intermediate steps of the biosynthesis are uncertain and almost no enzyme information is available for this pathway at the time of this review.

Steps:
1. coenzyme A + propanoate + ATP => propanoyl-CoA + diphosphate + AMP (EC 6.2.1.17; PROPIONATE--COA-LIGASE-RXN)
   enzyme: propanoate:CoA ligase (AMP-forming), encoded by CAL_G005206
2. propanoyl-CoA + an oxidized electron-transfer flavoprotein + H+ => acryloyl-CoA + a reduced electron-transfer flavoprotein (EC 1.3.8.1; PROPCOASYN-RXN)
   no enzyme is linked to this step in the database
3. acryloyl-CoA + H2O <=> 3-hydroxypropanoyl-CoA (EC 4.2.1.116; RXN-6383)
   no enzyme is linked to this step in the database
4. 3-hydroxypropanoyl-CoA + H2O => H+ + 3-hydroxypropanoate + coenzyme A (EC 3.1.2.4; RXN-6384)
   no enzyme is linked to this step in the database
5. 3-hydroxypropanoate + NAD+ => 3-oxopropanoate + NADH + H+ (EC 1.1.1.59; 3-HYDROXYPROPIONATE-DEHYDROGENASE-RXN)
   no enzyme is linked to this step in the database
6. 3-oxopropanoate + L-alanine => β-alanine + pyruvate (EC 2.6.1.18; 2.6.1.18-RXN)
   no enzyme is linked to this step in the database

Genes (1): CAL_G005206
